Phenylalanine, tyrosine and tryptophan biosynthesis - Pseudomonas pergaminensis
KEGG pathway ppeg00400
Organism: Pseudomonas pergaminensis (Prokaryotes > Bacteria > other Gammaproteobacteria > Pseudomonas)
The steps and any description are KEGG's general ones. This genome's genes are matched to them by orthology.
Only part of this genome's gene assignments is listed here.
Class: Metabolism > Amino acid metabolism

Shikimate pathway, phosphoenolpyruvate + erythrose-4P => chorismate (module M00022, complete in this genome)
(1) Phosphoenolpyruvate + D-Erythrose 4-phosphate => 2-Dehydro-3-deoxy-D-arabino-heptonate 7-phosphate. Phosphoenolpyruvate + D-Erythrose 4-phosphate + H2O <=> 2-Dehydro-3-deoxy-D-arabino-heptonate 7-phosphate + Orthophosphate (R01826, EC 2.5.1.54). Catalysed by 3-deoxy-7-phosphoheptulonate synthase: KUA23_08965, KUA23_18670, KUA23_18835.
(2) 2-Dehydro-3-deoxy-D-arabino-heptonate 7-phosphate => 3-Dehydroquinate. 2-Dehydro-3-deoxy-D-arabino-heptonate 7-phosphate <=> 3-Dehydroquinate + Orthophosphate (R03083, EC 4.2.3.4). Catalysed by 3-dehydroquinate synthase: aroB (KUA23_02115).
(3) 3-Dehydroquinate <=> 3-Dehydroshikimate. 3-Dehydroquinate <=> 3-Dehydroshikimate + H2O (R03084, EC 4.2.1.10). Catalysed by 3-dehydroquinate dehydratase II: KUA23_20745.
(4) 3-Dehydroshikimate <=> Shikimate. Reaction R02413.
(5) Shikimate => Shikimate 3-phosphate. ATP + Shikimate <=> ADP + Shikimate 3-phosphate (R02412, EC 2.7.1.71). Catalysed by shikimate kinase: aroK (KUA23_02110).
(6) Shikimate 3-phosphate <=> 5-O-(1-Carboxyvinyl)-3-phosphoshikimate. Phosphoenolpyruvate + Shikimate 3-phosphate <=> Orthophosphate + 5-O-(1-Carboxyvinyl)-3-phosphoshikimate (R03460, EC 2.5.1.19). Catalysed by 3-phosphoshikimate 1-carboxyvinyltransferase: aroA (KUA23_13025).
(7) 5-O-(1-Carboxyvinyl)-3-phosphoshikimate => Chorismate. 5-O-(1-Carboxyvinyl)-3-phosphoshikimate <=> Chorismate + Orthophosphate (R01714, EC 4.2.3.5). Catalysed by chorismate synthase: aroC (KUA23_21145).

Tryptophan biosynthesis, chorismate => tryptophan (module M00023, complete in this genome)
(1) Chorismate => Anthranilate. Chorismate + Ammonia <=> Anthranilate + Pyruvate + H2O (R00985, EC 4.1.3.27). Catalysed by anthranilate synthase component I: trpE (KUA23_27190); anthranilate synthase component II: KUA23_27185. Alternatively: Chorismate + L-Glutamine <=> Anthranilate + Pyruvate + L-Glutamate (R00986, EC 4.1.3.27). Catalysed by anthranilate synthase component I: trpE; anthranilate synthase component II: KUA23_27185.
(2) Anthranilate <=> N-(5-Phospho-D-ribosyl)anthranilate. N-(5-Phospho-D-ribosyl)anthranilate + Diphosphate <=> Anthranilate + 5-Phospho-alpha-D-ribose 1-diphosphate (R01073, EC 2.4.2.18). Catalysed by anthranilate phosphoribosyltransferase: trpD (KUA23_27180).
(3) N-(5-Phospho-D-ribosyl)anthranilate <=> 1-(2-Carboxyphenylamino)-1-deoxy-D-ribulose 5-phosphate. Reaction R03509.
(4) 1-(2-Carboxyphenylamino)-1-deoxy-D-ribulose 5-phosphate <=> Indoleglycerol phosphate. 1-(2-Carboxyphenylamino)-1-deoxy-D-ribulose 5-phosphate <=> Indoleglycerol phosphate + CO2 + H2O (R03508, EC 4.1.1.48). Catalysed by indole-3-glycerol phosphate synthase: trpC (KUA23_27175).
(5) Indoleglycerol phosphate <=> L-Tryptophan. L-Serine + Indoleglycerol phosphate <=> L-Tryptophan + D-Glyceraldehyde 3-phosphate + H2O (R02722, EC 4.2.1.20). Catalysed by tryptophan synthase alpha chain: trpA (KUA23_00180); tryptophan synthase beta chain: trpB (KUA23_00185).

Phenylalanine biosynthesis, chorismate => phenylpyruvate => phenylalanine (module M00024, complete in this genome)
(1) Chorismate <=> Prephenate (R01715, EC 5.4.99.5). Catalysed by chorismate mutase / prephenate dehydratase: pheA (KUA23_08505).
(2) Prephenate => Phenylpyruvate. Prephenate <=> Phenylpyruvate + H2O + CO2 (R01373, EC 4.2.1.51, 4.2.1.91). Catalysed by cyclohexadienyl dehydratase: KUA23_07660; chorismate mutase / prephenate dehydratase: pheA.
(3) Phenylpyruvate <=> L-Phenylalanine. L-Phenylalanine + 2-Oxoglutarate <=> Phenylpyruvate + L-Glutamate (R00694, EC 2.6.1.1). Catalysed by aspartate aminotransferase: KUA23_21745.

Further reactions
* 3-(4-Hydroxyphenyl)pyruvate <=> L-Tyrosine. L-Tyrosine + 2-Oxoglutarate <=> 3-(4-Hydroxyphenyl)pyruvate + L-Glutamate (R00734, EC 2.6.1.1). Catalysed by aspartate aminotransferase: KUA23_21745.
* L-Arogenate => L-Phenylalanine. L-Arogenate <=> L-Phenylalanine + H2O + CO2 (R00691, EC 4.2.1.51, 4.2.1.91). Catalysed by cyclohexadienyl dehydratase: KUA23_07660; chorismate mutase / prephenate dehydratase: pheA.
* 3-Dehydroshikimate => 3,4-Dihydroxybenzoate. 3-Dehydroshikimate <=> 3,4-Dihydroxybenzoate + H2O (R01627, EC 4.2.1.118). Catalysed by 3-dehydroshikimate dehydratase: quiC (KUA23_26140).
* Indoleglycerol phosphate <=> Indole. Indoleglycerol phosphate <=> Indole + D-Glyceraldehyde 3-phosphate (R02340, EC 4.2.1.20). Catalysed by tryptophan synthase alpha chain: trpA; tryptophan synthase beta chain: trpB.
* Indole => L-Tryptophan. L-Serine + Indole <=> L-Tryptophan + H2O (R00674, EC 4.2.1.20). Catalysed by tryptophan synthase alpha chain: trpA; tryptophan synthase beta chain: trpB.
* L-Phenylalanine => L-Tyrosine. Tetrahydrobiopterin + L-Phenylalanine + Oxygen <=> Dihydrobiopterin + L-Tyrosine + H2O (R01795, EC 1.14.16.1). Catalysed by phenylalanine-4-hydroxylase: phhA (KUA23_21735).

Modules complete in this genome
* Shikimate pathway, phosphoenolpyruvate + erythrose-4P => chorismate (M00022)
* Tryptophan biosynthesis, chorismate => tryptophan (M00023)
* Phenylalanine biosynthesis, chorismate => phenylpyruvate => phenylalanine (M00024)
